Menaquinone biosynthesis in Glossina austeni

Class: Quinol/quinone metabolism. Proteins placed by automatic annotation (unreviewed entries).

Other members. Genes: GAUT012551 (A0A1A9UQY9)
